Polypeptide chain elongation in Arachidicoccus ginsenosidivorans

Class: Protein biosynthesis. Proteins placed by automatic annotation (unreviewed entries).

Other members. Genes: efp (FSB73_12740, A0A5B8VMI9)
